Phosphatidylethanolamine biosynthesis in Mariprofundus ferrinatatus

Class: Phospholipid metabolism. Proteins placed by automatic annotation (unreviewed entries).

Sub-pathway: phosphatidylethanolamine from CDP-diacylglycerol
Step 2 of 2: phosphatidylserine decarboxylase (EC 4.1.1.65). Genes: psd (Ga0123462_0995, A0A2K8LA91)
  a 1,2-diacyl-sn-glycero-3-phospho-L-serine + H(+) = a 1,2-diacyl-sn-glycero-3-phosphoethanolamine + CO2 [RHEA:20828]
